A KEGG organism pathway
Organism: Ectopseudomonas toyotomiensis (Prokaryotes > Bacteria > other Gammaproteobacteria > Ectopseudomonas)
Genes are placed on KEGG's reference pathway by orthology. The organism may not use every step.

Reactions:
- Formamide => Ammonia. Formamide + H2O <=> Formate + Ammonia (R00524, EC 3.5.1.49). Catalysed by formamidase: JWV26_14960.
- L-Asparagine => L-Aspartate. L-Asparagine + H2O <=> L-Aspartate + Ammonia (R00485, EC 3.5.1.1). Catalysed by L-asparaginase: JWV26_10875.
- 3-Cyano-L-alanine => gamma-Glutamyl-beta-cyanoalanine. 3-Cyano-L-alanine + L-Glutamate <=> gamma-Glutamyl-beta-cyanoalanine + H2O (R03970, EC 2.3.2.2). Catalysed by gamma-glutamyltranspeptidase / glutathione hydrolase: ggt (JWV26_07955).
- 3-Aminopropiononitrile => gamma-Glutamyl-beta-aminopropiononitrile. 3-Aminopropiononitrile + L-Glutamate <=> gamma-Glutamyl-beta-aminopropiononitrile + H2O (R03971, EC 2.3.2.2). Catalysed by gamma-glutamyltranspeptidase / glutathione hydrolase: ggt.
- Dhurrin => (S)-4-Hydroxymandelonitrile. Dhurrin + H2O <=> (S)-4-Hydroxymandelonitrile + beta-D-Glucose (R10035, EC 3.2.1.21). Catalysed by beta-glucosidase: bglX (JWV26_03245).
- Glycine <=> L-Serine. 5,10-Methylenetetrahydrofolate + Glycine + H2O <=> Tetrahydrofolate + L-Serine (R00945, EC 2.1.2.1). Catalysed by glycine hydroxymethyltransferase: JWV26_07695, JWV26_14730, JWV26_17310.
- Prunasin => Mandelonitrile. Prunasin + H2O <=> Mandelonitrile + D-Glucose (R02558, EC 3.2.1.21). Catalysed by beta-glucosidase: bglX.
- Amygdalin => Prunasin. Prunasin + D-Glucose <=> Amygdalin + H2O (R02985, EC 3.2.1.21). Catalysed by beta-glucosidase: bglX.
- Lotaustralin => (2R)-2-Hydroxy-2-methylbutanenitrile. Lotaustralin + H2O <=> (2R)-2-Hydroxy-2-methylbutanenitrile + beta-D-Glucose (R10039, EC 3.2.1.21). Catalysed by beta-glucosidase: bglX.
- Linamarin => Acetone cyanohydrin. Linamarin + H2O <=> Acetone cyanohydrin + beta-D-Glucose (R10040, EC 3.2.1.21). Catalysed by beta-glucosidase: bglX.

The pathway described above: Cyanoamino acid metabolism - Ectopseudomonas toyotomiensis
KEGG pathway pty00460
Class: Metabolism > Metabolism of other amino acids
